Organism: Citrobacter rodentium ICC168. Proteins placed by automatic annotation (unreviewed entries).

Sub-pathway: 1,4-dihydroxy-2-naphthoate from chorismate
Step 1 of 7: isochorismate synthase (EC 5.4.4.2). Genes: menF (ROD_26721, D2TH10)
  chorismate = isochorismate [RHEA:18985]
Step 2 of 7: 2-succinyl-5-enolpyruvyl-6-hydroxy-3-cyclohexene-1-carboxylic-acid synthase (EC 2.2.1.9). Genes: menD (ROD_26711, D2TH09)
  isochorismate + 2-oxoglutarate + H(+) = 5-enolpyruvoyl-6-hydroxy-2-succinyl-cyclohex-3-ene-1-carboxylate + CO2 [RHEA:25593]
Step 3 of 7: 2-succinyl-6-hydroxy-2,4-cyclohexadiene-1-carboxylate synthase (EC 4.2.99.20). Genes: menH (ROD_26701, D2TH08)
  5-enolpyruvoyl-6-hydroxy-2-succinyl-cyclohex-3-ene-1-carboxylate = (1R,6R)-6-hydroxy-2-succinyl-cyclohexa-2,4-diene-1-carboxylate + pyruvate [RHEA:25597]
Step 4 of 7: o-succinylbenzoate synthase (EC 4.2.1.113). Genes: menC (ROD_26681, D2TH06)
  (1R,6R)-6-hydroxy-2-succinyl-cyclohexa-2,4-diene-1-carboxylate = 2-succinylbenzoate + H2O [RHEA:10196]
Step 5 of 7: o-succinylbenzoate--CoA ligase (EC 6.2.1.26). Genes: menE (ROD_26671, D2TH05)
  2-succinylbenzoate + ATP + CoA = 2-succinylbenzoyl-CoA + AMP + diphosphate [RHEA:17009]
Step 6 of 7: 1,4-dihydroxy-2-naphthoyl-CoA synthase (EC 4.1.3.36). Genes: menB (ROD_26691, D2TH07)
  2-succinylbenzoyl-CoA + H(+) = 1,4-dihydroxy-2-naphthoyl-CoA + H2O [RHEA:26562]
Step 7 of 7: 1,4-dihydroxy-2-naphthoyl-CoA hydrolase (EC 3.1.2.28). Genes: menI (ROD_13641, D2TGW4)
  1,4-dihydroxy-2-naphthoyl-CoA + H2O = 1,4-dihydroxy-2-naphthoate + CoA + H(+) [RHEA:26309]

Pathway: 1,4-dihydroxy-2-naphthoate biosynthesis (quinol/quinone metabolism) in Citrobacter rodentium ICC168.
